DUMP biosynthesis in Pseudoclavibacter chungangensis

Class: Pyrimidine metabolism. Proteins placed by automatic annotation (unreviewed entries).

Sub-pathway: dUMP from dCTP
Step 1 of 1: dCTP deaminase (dUMP-forming) (EC 3.5.4.30). Genes: dcd (F8O01_00290, A0A7J5C1B5)
  dCTP + 2 H2O = dUMP + NH4(+) + diphosphate [RHEA:19205]

Sub-pathway: dUMP from dCTP (dUTP route)
Step 2 of 2: dUTP diphosphatase (EC 3.6.1.23). Genes: dut (F8O01_11240, A0A7J5BQH7)
  dUTP + H2O = dUMP + diphosphate + H(+) [RHEA:10248]
